XMP biosynthesis via de novo pathway in Salmonella bongori serovar 66:z41:- str. SA19983605

Class: Purine metabolism. Proteins placed by automatic annotation (unreviewed entries).

Sub-pathway: XMP from IMP
Step 1 of 1: IMP dehydrogenase (EC 1.1.1.205). Genes: guaB (LFZ56_06135, A0A248K6S2)
  IMP + NAD(+) + H2O = XMP + NADH + H(+) [RHEA:11708]
